Organism: Spirodela polyrhiza
Source: MapMan bin assignment (PLAZA 5.0)

Regulatory protein (1):
Spipo22G0000100

MapMan bin: Cell wall organisation > cellulose > cellulose synthase complex (CSC) > CSC assembly
Identifier: 21.1.1.2
Parent bin: Cell wall organisation > cellulose > cellulose synthase complex (CSC)
Child terms with annotated genes: Cell wall organisation > cellulose > cellulose synthase complex (CSC) > CSC assembly > regulatory protein (STELLO) (1)
